Complex: Predicted complex QNG1-SDK2-XKR4
Organism: Homo sapiens
Complex Portal accession: CPX-21324

Components:
- SDK2 (Protein sidekick-2, UniProt Q58EX2)
- XKR4 (XK-related protein 4, UniProt Q5GH76)
- QNG1 (Queuosine 5'-phosphate N-glycosylase/hydrolase, UniProt Q5T6V5)

hu.MAP: huMAP3_11541.1
Evidence: machine learning method evidence used in automatic assertion (ECO:0008004)